S-adenosyl-L-methionine biosynthesis in Helicobacter enhydrae

Class: Amino-acid biosynthesis. Proteins placed by automatic annotation (unreviewed entries).

Sub-pathway: S-adenosyl-L-methionine from L-methionine
Step 1 of 1: methionine adenosyltransferase (EC 2.5.1.6). Genes: metK (BBW65_06805, A0A1B1U703)
  L-methionine + ATP + H2O = S-adenosyl-L-methionine + phosphate + diphosphate [RHEA:21080]
